Threonine biosynthesis in Gallionella capsiferriformans ES-2

Genome GCF_000145255.1 (Betaproteobacteria); 2 of 3 orthologous groups present.

- SrkA, Homoserine kinase (COG2334; EC 2.7.1.39): GALF_RS00955 (WP_013292173.1, 313 aa), GALF_RS10820 (WP_013294106.1, 329 aa)
  L-homoserine + ATP = O-phospho-L-homoserine + ADP + H(+)
- ThrC, Threonine synthase (COG0498; EC 4.2.3.1): GALF_RS09105 (WP_013293763.1, 482 aa)
  O-phospho-L-homoserine + H2O = L-threonine + phosphate
Not found in this genome: ThrB (COG0083)
